pyocyanin biosynthesis

Organism: Arabidopsis thaliana
Source: AraCyc 15.0
This pathway was predicted computationally in this organism.

Identifier: PWY-6666
Pathway class: Antibiotic Biosynthesis
Evidence: computational

Summary:
Supporting evidence for this pathway in Arabidopsis thaliana col: Enzyme(s) that catalyzes one or more of the key reactions in this pathway were predicted in Arabidopsis thaliana col. 

Summary from MetaCyc:

General Background

Pyocyanin is a blue-pigmented phenazine derivative and is the principal phenazine compound produced by the opportunistic human pathogen Pseudomonas aeruginosa. It is believed to provide this organism with a competitive growth advantage and to be a virulence factor in diseases such as cystic fibrosis. Its toxicity is due to its ability to participate in redox reactions that generate reactive oxygen species, depleting cellular antioxidants. It is biosynthesized from the common phenazine precursor phenazine-1-carboxylate as indicated by the pathway link (in [PMID 17253782] and in [PMID 18416536]).

About This Pathway

The conversion of phenazine-1-carboxylate to pyocyanin is proposed to occur in a two-step conversion via the reactive, unstable intermediate 5-methylphenazine-1-carboxylate, catalyzed by the products of genes phzM and phzS. Both steps appeared to require the formation of at least a transient complex between the dimeric PhzM and PhzS. Evidence suggested that the complex contained equimolar amounts of PhzM and PhzS, although a stable complex could not be isolated. PhzM alone had no methylation activity toward phenazine-1-carboxylate, but pyocyanin was produced in the presence of PhzS and NADH. Formation of a complex between PhzM and PhzS would presumably prevent release of 5-methylphenazine-1-carboxylate. PhzM is a putative S-adenosyl-L-methionine-dependent N-methyltransferase and PhzS is a putative flavin-dependent aromatic hydroxylase (in [PMID 17253782] and in [PMID 18416536]).

PhzS has also been shown to act directly on phenazine-1-carboxylate to produce phenazin-1-ol, but this compound was not a precursor for pyocyanin and therefore PhzM must act before PhzS (in [PMID 17253782]). 5-methylphenazine-1-carboxylate was shown in earlier work to be an intermediate in biosynthesis of the phenazine aeruginosin A (in [PMID 18416536]).

Reaction steps:
1. S-adenosyl-L-methionine + phenazine-1-carboxylate => 5-methylphenazine-1-carboxylate + S-adenosyl-L-homocysteine (EC 2.1.1.327; RXN-11897)
   enzyme: 5-methyl-phenazine-1-carboxylate N-methyltransferase, encoded by AT4G15765.1; evidence: computational
2. 5-methylphenazine-1-carboxylate + NADH + oxygen + 2 H+ => pyocyanin + NAD+ + CO2 + H2O (EC 1.14.13.218; RXN-11898)
   enzyme: pyocyanin hydroxylase, encoded by AT4G15765.1; evidence: computational

Genes (1): AT4G15765
